A KEGG organism pathway
Organism: Astyanax mexicanus (Mexican tetra) (Eukaryotes > Animals > Fishes > Characiformes)
The steps and any description are KEGG's general ones. This genome's genes are matched to them by orthology.

Reactions
Ammonia => Carbamoyl phosphate. 2 ATP + Ammonia + CO2 + H2O <=> 2 ADP + Orthophosphate + Carbamoyl phosphate (R00149, EC 6.3.4.16). Catalysed by carbamoyl-phosphate synthase (ammonia): cps1 (103026142).
Ammonia => L-Glutamine. ATP + L-Glutamate + Ammonia <=> ADP + Orthophosphate + L-Glutamine (R00253, EC 6.3.1.2). Catalysed by glutamine synthetase: 103025378, glulb (103044444), glula (103046209).
L-Glutamate <=> Ammonia. L-Glutamate + NAD+ + H2O <=> 2-Oxoglutarate + Ammonia + NADH + H+ (R00243, EC 1.4.1.3). Catalysed by glutamate dehydrogenase (NAD(P)+): glud1b (103025665), glud1a (103026661).
L-Glutamate <=> Ammonia. L-Glutamate + NADP+ + H2O <=> 2-Oxoglutarate + Ammonia + NADPH + H+ (R00248, EC 1.4.1.3). Catalysed by glutamate dehydrogenase (NAD(P)+): glud1b, glud1a.
CO2 => HCO3-. HCO3- + H+ <=> CO2 + H2O (R10092, EC 4.2.1.1). Catalysed by carbonic anhydrase: ca12 (103024230), ca14 (103032615), 103036500, ca6 (103038964), ca5a (103039663), ca8 (103041551), ca7 (103041882), ca9 (103046601), car15 (103047211); carbonic anhydrase 2: 103021731, cahz (103030997), 125801685; carbonic anhydrase 4: ca4b (103022249), 103031189, ca4a (103038820), ca4c (103043744), 111192383.

This pathway is Nitrogen metabolism - Astyanax mexicanus (Mexican tetra).
KEGG pathway amex00910
Class: Metabolism > Energy metabolism
